# Glutathione metabolism - Prionailurus bengalensis (leopard cat)
KEGG pathway pbg00480
Organism: Prionailurus bengalensis (leopard cat) (Eukaryotes > Animals > Mammals > Carnivora)
Projected from a reference pathway through KEGG orthologs, so not all of it need apply to this organism.
Class: Metabolism > Metabolism of other amino acids

Glutathione biosynthesis, glutamate => glutathione (module M00118, complete in this genome):
1. L-Glutamate => gamma-L-Glutamyl-L-cysteine. ATP + L-Glutamate + L-Cysteine <=> ADP + Orthophosphate + gamma-L-Glutamyl-L-cysteine (R00894, EC 6.3.2.2). Catalysed by glutamate---cysteine ligase catalytic subunit: GCLC (122489635); glutamate---cysteine ligase regulatory subunit: GCLM (122480790).
2. gamma-L-Glutamyl-L-cysteine => Glutathione. ATP + gamma-L-Glutamyl-L-cysteine + Glycine <=> ADP + Orthophosphate + Glutathione (R00497, EC 6.3.2.3). Catalysed by glutathione synthase: GSS (122497536).

Further reactions:
  gamma-L-Glutamyl-L-cysteine => L-Cysteine + 5-Oxoproline. gamma-L-Glutamyl-L-cysteine <=> 5-Oxoproline + L-Cysteine (R02743, EC 4.3.2.9). Catalysed by gamma-glutamylcyclotransferase: GGCT (122488064).
  5-Oxoproline => L-Glutamate. ATP + 5-Oxoproline + 2 H2O <=> ADP + Orthophosphate + L-Glutamate (R00251, EC 3.5.2.9). Catalysed by 5-oxoprolinase (ATP-hydrolysing): OPLAH (122495914).
  NADPH + Glutathione disulfide => NADP+ + Glutathione. 2 Glutathione + NADP+ <=> Glutathione disulfide + NADPH + H+ (R00115, EC 1.8.1.7). Catalysed by glutathione reductase (NADPH): GSR (122471819).
  Glutathione => Glutathione disulfide. Hydrogen peroxide + 2 Glutathione <=> Glutathione disulfide + 2 H2O (R00274, EC 1.11.1.9). Catalysed by glutathione peroxidase: GPX2 (122469220), GPX7 (122480505), GPX1 (122488709), GPX8 (122488825), GPX6 (122489081), GPX5 (122489084), GPX3 (122495220).
  Glutathione => Cys-Gly + L-Glutamate. Glutathione + H2O <=> Cys-Gly + L-Glutamate (R00494, EC 3.4.19.13). Catalysed by gamma-glutamyltranspeptidase / glutathione hydrolase: GGT6 (122484775), GGT7 (122497537); gamma-glutamyltranspeptidase / glutathione hydrolase / leukotriene-C4 hydrolase: GGT5 (122470370), GGT1 (122470371).
  Cys-Gly => Glycine + L-Cysteine. Cys-Gly + H2O <=> L-Cysteine + Glycine (R00899, EC 3.4.11.1, 3.4.11.2). Catalysed by aminopeptidase N: ANPEP (122467563); cytosol aminopeptidase: LAP3 (122479009).
  Glutathione + L-Amino acid => (5-L-Glutamyl)-L-amino acid + Cys-Gly. Glutathione + L-Amino acid <=> Cys-Gly + (5-L-Glutamyl)-L-amino acid (R01262, EC 2.3.2.2). Catalysed by gamma-glutamyltranspeptidase / glutathione hydrolase: GGT6, GGT7; gamma-glutamyltranspeptidase / glutathione hydrolase / leukotriene-C4 hydrolase: GGT5, GGT1.
  (5-L-Glutamyl)-L-amino acid <=> 5-Oxoproline + L-Amino acid (R03749, EC 4.3.2.9). Catalysed by gamma-glutamylcyclotransferase: GGCT.
  Glutathione => Glutathione disulfide. Insulin + 2 Glutathione <=> Reduced insulin + Glutathione disulfide (R02824, EC 1.8.4.2). Catalysed by protein-disulfide reductase (glutathione): TXNDC12 (122480495).
  Glutathione => Glutathione disulfide. Lipid hydroperoxide + 2 Glutathione <=> Lipid + Glutathione disulfide + 2 H2O (R03167, EC 1.11.1.12). Catalysed by phospholipid-hydroperoxide glutathione peroxidase: GPX4 (122488586).
  RX + Glutathione => R-S-Glutathione. RX + Glutathione <=> Halide + R-S-Glutathione (R03522, EC 2.5.1.18). Catalysed by glutathione S-transferase: 122470361, 122470362, 122470363, 122470364, 122470921, MGST1 (122472537), MGST3 (122476214), 122479440, GSTM3 (122480900), 122489625, GSTA4 (122489627), 122489628, 122490469, GSTO1 (122493222), 122493223, MGST2 (122497156); prostaglandin-H2 D-isomerase / glutathione transferase: HPGDS (122478610); glutathione S-transferase kappa 1: GSTK1 (122488454); glutathione S-transferase P: GSTP1 (122484066); glutathione transferase: LANCL1 (122481724).
  R-S-Glutathione => R-S-Cysteinylglycine + L-Glutamate. R-S-Glutathione + H2O <=> R-S-Cysteinylglycine + L-Glutamate (R03916, EC 2.3.2.2). Catalysed by gamma-glutamyltranspeptidase / glutathione hydrolase: GGT6, GGT7; gamma-glutamyltranspeptidase / glutathione hydrolase / leukotriene-C4 hydrolase: GGT5, GGT1.
  R-S-Cysteinylglycine => S-Substituted L-cysteine + Glycine. R-S-Cysteinylglycine + H2O <=> S-Substituted L-cysteine + Glycine (R04951, EC 3.4.11.1, 3.4.11.2). Catalysed by aminopeptidase N: ANPEP; cytosol aminopeptidase: LAP3.
  S-Substituted L-cysteine + Acetyl-CoA => S-Substituted N-acetyl-L-cysteine. Acetyl-CoA + S-Substituted L-cysteine <=> CoA + S-Substituted N-acetyl-L-cysteine (R04950, EC 2.3.1.80). Catalysed by N-acetyltransferase 8: NAT8 (122497015).
  Glutathione => Glutathione disulfide. Protein dithiol + Glutathione disulfide <=> Protein disulfide + 2 Glutathione (R03915, EC 1.8.4.2). Catalysed by protein-disulfide reductase (glutathione): TXNDC12.
  Glutathione <=> Cys-Gly + 5-Oxoproline (R11861, EC 4.3.2.7). Catalysed by glutathione-specific gamma-glutamylcyclotransferase: CHAC1 (122468753), CHAC2 (122496841).
  Glutathione => Glutathione disulfide. 2 Glutathione + ROOH <=> Glutathione disulfide + H2O + ROH (R12578, EC 1.11.1.27). Catalysed by peroxiredoxin 6: PRDX6 (122476042).
  Spermidine => Spermine. S-Adenosylmethioninamine + Spermidine <=> 5'-Methylthioadenosine + Spermine (R02869, EC 2.5.1.22). Catalysed by spermine synthase: SMS (122477248).
  Tryparedoxin => Tryparedoxin disulfide. 2'-Deoxyribonucleoside diphosphate + Tryparedoxin disulfide + H2O <=> Ribonucleoside diphosphate + Tryparedoxin (R08363, EC 1.17.4.1). Catalysed by ribonucleoside-diphosphate reductase subunit M1: RRM1 (122483404); ribonucleoside-diphosphate reductase subunit M2: RRM2B (122495679), RRM2 (122497472).
  Trypanothione => Trypanothione disulfide. 2'-Deoxyribonucleoside diphosphate + Trypanothione disulfide + H2O <=> Ribonucleoside diphosphate + Trypanothione (R08364, EC 1.17.4.1). Catalysed by ribonucleoside-diphosphate reductase subunit M1: RRM1; ribonucleoside-diphosphate reductase subunit M2: RRM2B, RRM2.
  NADP+ => NADPH. Isocitrate + NADP+ <=> 2-Oxoglutarate + CO2 + NADPH + H+ (R00267, EC 1.1.1.42). Catalysed by isocitrate dehydrogenase: IDH2 (122467554), IDH1 (122481710).
  NADP+ => NADPH. 6-Phospho-D-gluconate + NADP+ <=> D-Ribulose 5-phosphate + CO2 + NADPH + H+ (R01528, EC 1.1.1.44). Catalysed by 6-phosphogluconate dehydrogenase: PGD (122482074).
  NADP+ => NADPH. beta-D-Glucose 6-phosphate + NADP+ <=> D-Glucono-1,5-lactone 6-phosphate + NADPH + H+ (R02736, EC 1.1.1.363, 1.1.1.49). Catalysed by glucose-6-phosphate 1-dehydrogenase: G6PD (122477441).
  L-Ornithine => Putrescine. L-Ornithine <=> Putrescine + CO2 (R00670, EC 4.1.1.17). Catalysed by ornithine decarboxylase: 122479378, ODC1 (122497470).
  Putrescine => Spermidine. S-Adenosylmethioninamine + Putrescine <=> 5'-Methylthioadenosine + Spermidine (R01920, EC 2.5.1.16). Catalysed by spermidine synthase: SRM (122479918).
  Cadaverine => Aminopropylcadaverine. S-Adenosylmethioninamine + Cadaverine <=> 5'-Methylthioadenosine + Aminopropylcadaverine (R08359, EC 2.5.1.16). Catalysed by spermidine synthase: SRM.

Modules complete in this genome:
  Glutathione biosynthesis, glutamate => glutathione (M00118)
